A KEGG organism pathway
Organism: Spirosoma linguale (Prokaryotes > Bacteria > Bacteroidota > Spirosoma)
Projected from a reference pathway through KEGG orthologs, so not all of it need apply to this organism.

## Reactions
* Succinate + Quinone => Fumarate + Hydroquinone. Quinone + Succinate <=> Hydroquinone + Fumarate (R02164, EC 1.3.5.1). Catalysed by succinate dehydrogenase flavoprotein subunit: Slin_5010; succinate dehydrogenase iron-sulfur subunit: Slin_5009, Slin_5294; succinate dehydrogenase cytochrome b subunit: Slin_5011.
* Ubiquinone + NADH + H+ => Ubiquinol + NAD+. Ubiquinone + NADH + H+ + 4 H+ <=> Ubiquinol + NAD+ + 4 H+ (R11945, EC 7.1.1.2). Catalysed by NADH-quinone oxidoreductase subunit A: Slin_3628, Slin_5098; NADH-quinone oxidoreductase subunit B: Slin_3629, Slin_5099; NADH-quinone oxidoreductase subunit C: Slin_5100, Slin_6042; NADH-quinone oxidoreductase subunit D: Slin_5101, Slin_5351; NADH-quinone oxidoreductase subunit E: Slin_5102; NADH-quinone oxidoreductase subunit F: Slin_5103; NADH-quinone oxidoreductase subunit G: Slin_5104; NADH-quinone oxidoreductase subunit H: Slin_2443, Slin_5105; NADH-quinone oxidoreductase subunit I: Slin_5106; NADH-quinone oxidoreductase subunit J: Slin_5107; NADH-quinone oxidoreductase subunit K: Slin_4911, Slin_5943; NADH-quinone oxidoreductase subunit L: Slin_1125, Slin_4909, Slin_5944; NADH-quinone oxidoreductase subunit M: Slin_4908, Slin_5945; NADH-quinone oxidoreductase subunit N: Slin_5946, Slin_6504.

## Other genes on the map
* Slin_3483: FAD-dependent pyridine nucleotide-disulphide oxidoreductase [K03885; EC 1.6.5.9]
* Slin_5734: FAD-dependent pyridine nucleotide-disulphide oxidoreductase [K03885; EC 1.6.5.9]
* Slin_5673: protoheme IX farnesyltransferase [K02257; EC 2.5.1.141]
* Slin_5676: conserved hypothetical protein [K02277; EC 7.1.1.9]
* Slin_4943: cytochrome c oxidase, subunit III [K02276; EC 7.1.1.9]
* Slin_5674: cytochrome c oxidase subunit III [K02276; EC 7.1.1.9]
* Slin_5675: cytochrome c oxidase subunit III [K02276; EC 7.1.1.9]
* Slin_2167: Cytochrome-c oxidase [K02274; EC 7.1.1.9]
* Slin_3734: Cytochrome-c oxidase [K02274; EC 7.1.1.9]
* Slin_5671: Cytochrome-c oxidase [K02274; EC 7.1.1.9]
* Slin_6950: Cytochrome-c oxidase [K02274; EC 7.1.1.9]
* Slin_5670: cytochrome c oxidase subunit II [K02275; EC 7.1.1.9]
* Slin_5672: cytochrome oxidase assembly [K02259; EC 1.17.99.9]
* Slin_3562: cytochrome c oxidase, cbb3-type, subunit I [K15862; EC 7.1.1.9]
* Slin_3560: cytochrome c class I [K00406]
* Slin_0335: PKD domain containing protein [K08738]
* Slin_1903: Carbohydrate binding family 6 [K08738]
* Slin_3134: cytochrome c, class I [K08738]
* Slin_3440: PKD domain containing protein [K08738]
* Slin_4030: PKD domain containing protein [K08738]
* Slin_4672: PKD domain containing protein [K08738]
* Slin_6523: ATP synthase F1, alpha subunit [K02111; EC 7.1.2.2, 7.2.2.1]
* Slin_5125: ATP synthase F1, beta subunit [K02112; EC 7.1.2.2, 7.2.2.1]
* Slin_6524: ATP synthase F1, gamma subunit [K02115]
* Slin_3213: ATP synthase F1, delta subunit [K02113]
* Slin_5126: H+transporting two-sector ATPase delta/epsilon subunit [K02114]
* Slin_3216: ATP synthase F0, A subunit [K02108]
* Slin_3214: ATP synthase F0, B subunit [K02109]
* Slin_3215: ATP synthase F0, C subunit [K02110]
* Slin_2409: Inorganic diphosphatase [K01507; EC 3.6.1.1]
* Slin_2997: Polyphosphate kinase [K00937; EC 2.7.4.1]

The pathway described above: Oxidative phosphorylation - Spirosoma linguale
KEGG pathway sli00190
Class: Metabolism > Energy metabolism

## Modules complete in this genome
* NADH:quinone oxidoreductase, prokaryotes (M00144)
* Cytochrome c oxidase, prokaryotes (M00155)
* F-type ATPase, prokaryotes and chloroplasts (M00157)
